Phytohormone action > abscisic acid > perception and signalling > perception modulator (ABAR)
Lolium perenne, MapMan bin assignment (PLAZA 5.0)

Identifier: 11.1.2.6
Parent bin: Phytohormone action > abscisic acid > perception and signalling

Genes assigned to this bin (1):
- V3.Lp_chr2_0G3348
